starch biosynthesis

Organism: Triticum urartu
Source: WheataCyc enzyme list, placed on PMN pathways by enzyme name (computationally predicted pathway/genome database)

Identifier: PWY-622
Pathway class: Glycogen and Starch Biosynthesis
Part of: superpathway of sucrose and starch metabolism I (non-photosynthetic tissue)
Linked pathways: 3-phospho-D-glycerate -> Calvin-Benson-Bassham cycle; β-D-fructofuranose 6-phosphate -> Calvin-Benson-Bassham cycle; starch -> starch degradation II
Expected taxonomic range: Rhodophyta; Cyanobacteriota; Viridiplantae
Evidence in the reference record: experimental
References: PMID 10929100, 18400487, 23393426, 18815382, 11208806, 21185717, 12239416

Summary (from the reference record of this pathway):
General Background Glycogen and starch, megadalton-sized glucose polymers, are the major reservoir of readily available energy and carbon compounds in most living organisms, ranging from archaea, eubacteria and yeasts, up to higher eukaryotes including plants and animals. Only parasites seem to lack enzymes for the metabolism of these compounds [PMID 12175798]. The linkages between the glucose units in glycogen are comprised of approximately 90% α-1,4 linkages, with the remainder being α-1,6 branch glucosyl linkages. The average chain length is about 12 to 14 glucose units. T he structure of starch in higher plants differs from that of glycogen in animals and bacteria in that amylopectin, a major component of starch, has a highly organized structure designated as tandem-cluster structure, in which the structural unit clusters are tandem-linked to form amylopectin molecules. The tandem-cluster structure of amylopectin is considered to be synthesized by concerted reactions catalyzed by three classes of enzymes, i.e. starch synthase, starch branching enzyme and starch debranching enzyme, each of which is composed of multiple isozymes having different contribution to the cluster structure. In contrast, it is generally accepted that glycogen can be synthesized by a single form of glycogen synthase and glycogen branching enzyme in animals and bacteria. Glycogen and starch synthases are classified in two large and distinct famillies: the mammalian and yeast enzymes utilize UDP-α-D-glucose as the glucosyl group donor (see glycogen biosynthesis), while bacterial and plant enzymes prefer ADP-α-D-glucose (see glycogen biosynthesis I (from ADP-D-Glucose) and starch biosynthesis). It has been reported that cyanobacteria synthesize glycogen while red algae produce floridean-starch with structure that is intermediate between starch and glycogen, and that green algae accumulate amylopectin-like polysaccharides. However, some cyanobacteria have distinct α-polyglucans (which were designated as semi-amylopectin), making them a transition point between glycogen and starch biosynthesis [PMID 15695453]. About This Pathway Starch is an α-glucan. Its counter part in animals is glycogen. There are two types of starch: amylose and amylopectin. Amylose contains up to several thousand α-glucosyl units linked almost exclusively in α(1->4) linkage with very few branches of α(1->6) linkage. Amylose accounts for 30% of starch. Amylopectin, on the other hand is a much more branched molecule and contains up to several million glucosyl residues. Amylopectin accounts for 70% of starch. Starch is synthesized in plastids, including chloroplasts in photosynthetic tissues and amyloplasts in non-photosynthetic tissues such as seeds, roots, and tubers. Starch synthesized in chloroplasts of photosynthetic tissues is degraded to hexoses during the dark period. The derived hexoses are exported to the cytosol and used in sucrose synthesis. But the majority of hexoses derived from starch degradation are converted to triose phosphate which is then transported to the cytosol for sucrose synthesis. Sucrose can be readily transported to non-photosynthetic tissues to support plant growth or for starch synthesis in amyloplasts. The starch biosynthesis pathway depicted here includes both chloroplast and amyloplast pathways. The starting point for chloroplast pathway is fructose-6-phosphate, a product of photosynthetic carbon fixation. The starting point for amyloplast pathway is glucose-1-phosphate, a product of sucrose degradation. Studies from potato, pea, and maize indicate that glucose-6-phosphate, in addition to glucose-1-phosphate, can be imported into the amyloplast and can serve as the starting point for starch biosynthesis [PMID 10929100].

Steps:
1. β-D-fructofuranose 6-phosphate <=> α-D-glucose 6-phosphate (EC 5.3.1.9; PGLUCISOM-RXN)
   enzyme: glucose-6-phosphate isomerase, encoded by TuG1812G0100000577.01, TuG1812G0500002773.01
2. D-glucopyranose 6-phosphate <=> α-D-glucopyranose 1-phosphate (EC 5.4.2.2; PHOSPHOGLUCMUT-RXN)
   enzyme: phosphoglucomutase, encoded by TuG1812G0700003625.01, TuG1812S0003369300.01, TuG1812G0500001175.01
3. H+ + α-D-glucopyranose 1-phosphate + ATP => ADP-α-D-glucose + diphosphate (EC 2.7.7.27; GLUC1PADENYLTRANS-RXN)
   enzyme: glucose-1-phosphate adenylyltransferase, encoded by TuG1812G0100004584.01, TuG1812G0700003158.01, TuG1812S0002786700.01
4. ADP-α-D-glucose + a (1→4)-α-D-glucan => ADP + a (1→4)-α-D-glucan (EC 2.4.1.21; GLYCOGENSYN-RXN)
   enzyme: glycogen synthase, encoded by TuG1812G0700001992.01, TuG1812G0100003956.01, TuG1812G0200005168.01, TuG1812S0003125900.01, TuG1812G0600003335.01, TuG1812G0100001194.01, TuG1812G0100001608.01
5. a (1→4)-α-D-glucan => a (1,6)-α-D-glucosyl-(1,4)-α-glucan (EC 2.4.1.18; RXN-14371)
   enzyme: 1,4-alpha-glucan branching enzyme, encoded by TuG1812G0700003607.01, TuG1812G0700005848.01, TuG1812G0700005849.01, TuG1812G0700005851.01, TuG1812S0002760600.01, TuG1812G0200003291.01, TuG1812G0200003554.01
6. n (1,6)-α-D-glucosyl-(1,4)-α-glucan + n H2O => n maltooligosaccharide + n (1,6)-α-D-glucosyl-(1,4)-α-glucan (EC 3.2.1.68; RXN-14380)
   enzyme: Isoamylase, encoded by TuG1812G0700002647.01, TuG1812G0300001771.01, TuG1812G0500001318.01, TuG1812G0100002770.01, TuG1812G0100002877.01, TuG1812G0500002759.01
7. n (1,6)-α-D-glucosyl-(1,4)-α-glucan => n amylopectin (RXN-14374; location: chloroplast stroma)
   no enzyme is linked to this step in the database
8. ADP-α-D-glucose + n (1→4)-α-D-glucan => ADP + n α-amylose (EC 2.4.1.242; RXN-14378)
   no enzyme is linked to this step in the database
   follows step 4
9. n α-amylose => n amylopectin (EC 2.4.1.18; RXN-14372)
   no enzyme is linked to this step in the database
10. n amylopectin + α-amylose => n starch (RXN-14373)
   no enzyme is linked to this step in the database
   follows step 8, 7

Genes (28): TuG1812G0100000577.01, TuG1812G0500002773.01, TuG1812G0700003625.01, TuG1812S0003369300.01, TuG1812G0500001175.01, TuG1812G0100004584.01, TuG1812G0700003158.01, TuG1812S0002786700.01, TuG1812G0700001992.01, TuG1812G0100003956.01, TuG1812G0200005168.01, TuG1812S0003125900.01, TuG1812G0600003335.01, TuG1812G0100001194.01, TuG1812G0100001608.01, TuG1812G0700003607.01, TuG1812G0700005848.01, TuG1812G0700005849.01, TuG1812G0700005851.01, TuG1812S0002760600.01, TuG1812G0200003291.01, TuG1812G0200003554.01, TuG1812G0700002647.01, TuG1812G0300001771.01, TuG1812G0500001318.01, TuG1812G0100002770.01, TuG1812G0100002877.01, TuG1812G0500002759.01
